Pathway: Naphthalene degradation - Grimontia kaedaensis
KEGG pathway gkd00626
Organism: Grimontia kaedaensis (Prokaryotes > Bacteria > other Gammaproteobacteria > Grimontia)
Derived from the reference map by orthology, which does not show that the pathway is active here.
Class: Metabolism > Xenobiotics biodegradation and metabolism

Reactions
  1-Hydroxymethylnaphthalene => 1-Naphthaldehyde. 1-Hydroxymethylnaphthalene + NAD+ <=> 1-Naphthaldehyde + NADH + H+ (R06917, EC 1.1.1.1). Catalysed by S-(hydroxymethyl)glutathione dehydrogenase / alcohol dehydrogenase: K6Q96_13425; acetaldehyde dehydrogenase / alcohol dehydrogenase: adhE (K6Q96_05340); alcohol dehydrogenase: yiaY (K6Q96_19765).
  (2-Naphthyl)methanol => 2-Naphthaldehyde. (2-Naphthyl)methanol + NAD+ <=> 2-Naphthaldehyde + NADH + H+ (R06927, EC 1.1.1.1). Catalysed by S-(hydroxymethyl)glutathione dehydrogenase / alcohol dehydrogenase: K6Q96_13425; acetaldehyde dehydrogenase / alcohol dehydrogenase: adhE; alcohol dehydrogenase: yiaY.
